Carbohydrate-active enzymes of one genome, by CAZy family (locus or protein name [GenBank protein]).
Glycoside Hydrolases (GH) in 6 proteins; GlycosylTransferases (GT) in 21 proteins; Carbohydrate Esterases (CE) in 1 proteins; Carbohydrate-Binding Modules (CBM) in 1 proteins

GH15 (3): MsedA_1002 [AKV74047.1]; MsedA_1439 [AKV74423.1]; MsedA_1340 [AKV74336.1]
GH31 (1): MsedA_0927 [AKV73984.1]
GH57 (1): MsedA_1437 [AKV74421.1]
GH133 (1): MsedA_1440 [AKV74424.1]
GT2 (8): MsedA_0195 [AKV73356.1]; MsedA_1810 [AKV74746.1]; MsedA_1885 [AKV74804.1]; MsedA_1873 [AKV74797.1]; MsedA_0662 [AKV73761.1]; MsedA_2162 [AKV75043.1]; MsedA_0371 [AKV73514.1]; MsedA_1859 [AKV74787.1]
GT4 (9): MsedA_1856 [AKV74784.1]; MsedA_1884 [AKV75386.1]; MsedA_1849 [AKV74777.1]; MsedA_1613 [AKV74585.1]; MsedA_1324 [AKV74323.1]; MsedA_0135 [AKV73306.1]; MsedA_1875 [AKV74799.1]; MsedA_1886 [AKV74805.1]; MsedA_1795 [AKV74736.1]
GT5 (1): MsedA_1436 [AKV75352.1]
GT21 (1): MsedA_0805 [AKV73880.1]
GT66 (1): MsedA_1846 [AKV74774.1]
GT115 (1): MsedA_1606 [AKV74579.1]
CE14 (1): MsedA_1322 [AKV74321.1]
CBM48 (1): MsedA_0928 (fragment) [AKV73985.1]

Together, these records describe Metallosphaera sedula ARS50-1.